UMP biosynthesis via de novo pathway in Klugiella xanthotipulae

Class: Pyrimidine metabolism. Proteins placed by automatic annotation (unreviewed entries).

Sub-pathway: (S)-dihydroorotate from bicarbonate
Step 1 of 3: carbamoyl-phosphate synthase (glutamine-hydrolyzing) (EC 6.3.5.5); glutaminase (EC 3.5.1.2). Genes: carA (FB466_2163, A0A543HSC5)
  hydrogencarbonate + L-glutamine + 2 ATP + H2O = carbamoyl phosphate + L-glutamate + 2 ADP + phosphate + 2 H(+) [RHEA:18633]
  L-glutamine + H2O = L-glutamate + NH4(+) [RHEA:15889]
Step 1 of 3: carbamoyl-phosphate synthase (glutamine-hydrolyzing) (EC 6.3.5.5); carbamoyl-phosphate synthase (ammonia) (EC 6.3.4.16). Genes: carB (FB466_2164, A0A543HSB6)
  hydrogencarbonate + L-glutamine + 2 ATP + H2O = carbamoyl phosphate + L-glutamate + 2 ADP + phosphate + 2 H(+) [RHEA:18633]
  hydrogencarbonate + NH4(+) + 2 ATP = carbamoyl phosphate + 2 ADP + phosphate + 2 H(+) [RHEA:18029]
Step 2 of 3: aspartate carbamoyltransferase (EC 2.1.3.2). Genes: pyrB (FB466_2160, A0A543HSH4)
  carbamoyl phosphate + L-aspartate = N-carbamoyl-L-aspartate + phosphate + H(+) [RHEA:20013]
Step 3 of 3: dihydroorotase (EC 3.5.2.3). Genes: pyrC (FB466_2161, A0A543HSA5)
  (S)-dihydroorotate + H2O = N-carbamoyl-L-aspartate + H(+) [RHEA:24296]

Sub-pathway: orotate from (S)-dihydroorotate (quinone route)
Step 1 of 1: dihydroorotate dehydrogenase (quinone) (EC 1.3.5.2). Genes: pyrD (FB466_2374, A0A543HSY0)
  (S)-dihydroorotate + a quinone = orotate + a quinol [RHEA:30187]

Sub-pathway: UMP from orotate
Step 1 of 2: orotate phosphoribosyltransferase (EC 2.4.2.10). Genes: pyrE (FB466_0981, A0A543I6H6)
  orotidine 5'-phosphate + diphosphate = orotate + 5-phospho-alpha-D-ribose 1-diphosphate [RHEA:10380]
Step 2 of 2: orotidine-5'-phosphate decarboxylase (EC 4.1.1.23). Genes: FB466_2165 (A0A543HSI4)
  orotidine 5'-phosphate + H(+) = UMP + CO2 [RHEA:11596]
